Organism: Arabidopsis thaliana
Source: MapMan bin assignment (MapMan store resource 532)

Genes assigned to this bin (2):
- XCP1 (xylem cysteine peptidase 1)
- XCP2 (xylem cysteine peptidase 2)

MapMan bin: Multi-process regulation > Programmed Cell Death (PCD) system > vacuole-mediated cell death > cysteine protease (XCP)
Identifier: 27.2.11.4
Parent bin: Multi-process regulation > Programmed Cell Death (PCD) system > vacuole-mediated cell death
